Organism: Plasmodium chabaudi chabaudi. Proteins placed by automatic annotation (unreviewed entries).

Sub-pathway: alpha-D-mannose 1-phosphate from D-fructose 6-phosphate
Step 2 of 2: phosphomannomutase (EC 5.4.2.8). Genes: PCHAS_0501800 (A0A077XAY8)
  alpha-D-mannose 1-phosphate = D-mannose 6-phosphate [RHEA:11140]

Not placed at a step:
Other members. Genes: PCHAS_1023100 (A0A4V0K2P9), PCHAS_1229100 (A0A4V0KA55)

Pathway: GDP-alpha-D-mannose biosynthesis (nucleotide-sugar biosynthesis) in Plasmodium chabaudi chabaudi.
